IMP biosynthesis via salvage pathway in Paenibacillus thalictri

Class: Purine metabolism. Proteins placed by automatic annotation (unreviewed entries).

Sub-pathway: IMP from hypoxanthine
Step 1 of 1: hypoxanthine phosphoribosyltransferase (EC 2.4.2.8). Genes: hpt (EYB31_37350, A0A4Q9DH45)
  GMP + diphosphate = guanine + 5-phospho-alpha-D-ribose 1-diphosphate [RHEA:25424]
  IMP + diphosphate = hypoxanthine + 5-phospho-alpha-D-ribose 1-diphosphate [RHEA:17973]
